A KEGG organism pathway
Organism: Streptomyces nitrosporeus (Prokaryotes > Bacteria > Actinomycetota > Streptomyces)
The steps and any description are KEGG's general ones. This genome's genes are matched to them by orthology.

Reaction sequence 1 (genes listed for only part of it):
1) D-Glucose 1-phosphate => dTDP-glucose. dTTP + D-Glucose 1-phosphate <=> Diphosphate + dTDP-glucose (R02328, EC 2.7.7.24). Catalysed by glucose-1-phosphate thymidylyltransferase: rfbA (CP967_19935).
2) dTDP-glucose => dTDP-4-oxo-6-deoxy-D-glucose. dTDP-glucose <=> dTDP-4-oxo-6-deoxy-D-glucose + H2O (R06513, EC 4.2.1.46). Catalysed by dTDP-glucose 4,6-dehydratase: rfbB (CP967_19950).
3) dTDP-4-oxo-6-deoxy-D-glucose <=> dTDP-4-dehydro-beta-L-rhamnose (R06514, EC 5.1.3.13). Catalysed by dTDP-4-dehydrorhamnose 3,5-epimerase: rfbC (CP967_19930).
4) dTDP-4-dehydro-beta-L-rhamnose => dTDP-L-rhamnose. Reaction R02777. No gene is listed for this step.

Compounds on the reference map, across all species:
D-Glucose 1-phosphate; dTDP-4-dehydro-beta-L-rhamnose; dTDP-glucose; dTDP-6-deoxy-beta-L-talose; dTDP-L-rhamnose; dTDP-4-amino-4,6-dideoxy-D-glucose; dTDP-D-glucuronate; dTDP-3,4-dioxo-2,6-dideoxy-D-glucose; dTDP-D-fucose; dTDP-4-dimethylamino-4,6-dideoxy-5-C-methyl-D-allose; dTDP-4-oxo-5-C-methyl-L-rhamnose; dTDP-4-amino-4,6-dideoxy-5-C-methyl-D-allose; dTDP-4-oxo-6-deoxy-D-glucose; dTDP-3-oxo-6-deoxy-D-glucose; dTDP-3-oxo-4,6-dideoxy-D-glucose; dTDP-3-amino-3,4,6-trideoxy-D-glucose; dTDP-D-desosamine; dTDP-6-deoxy-D-allose; dTDP-3-methyl-4-oxo-2,6-dideoxy-L-allose; dTDP-L-mycarose; Maltol; dTDP-L-megosamine; dTDP-L-olivose; dTDP-L-oleandrose; dTDP-4-oxo-2,6-dideoxy-D-glucose; dTDP-3-amino-3,6-dideoxy-D-glucose; dTDP-4-oxo-6-deoxy-D-allose; dTDP-4-oxo-2,6-dideoxy-L-mannose; dTDP-4-oxo-2,6-dideoxy-D-allose; dTDP-D-mycaminose; dTDP-3-amino-2,3,6-trideoxy-4-keto-D-glucose; dTDP-5-dimethyl-L-lyxose; dTDP-3-oxo-2,6-dideoxy-D-glucose; dTDP-2,6-dideoxy-D-kanosamine; dTDP-D-angolosamine; dTDP-4-oxo-2,3,6-trideoxy-D-glucose; dTDP-4-amino-2,3,4,6-tetradeoxy-D-glucose; dTDP-D-forosamine; dTDP-3-methyl-4-oxo-2,6-dideoxy-D-glucose; dTDP-3-amino-3,6-dideoxy-alpha-D-galactopyranose; dTDP-3-dimethylamino-3,6-dideoxy-alpha-D-galactopyranose; dTDP-3-dehydro-6-deoxy-alpha-D-galactopyranose; dTDP-3-acetamido-3,6-dideoxy-alpha-D-galactopyranose; dTDP-alpha-D-fucofuranose; dTDP-3-O-methyl-4-oxo-2,6-dideoxy-L-mannose; dTDP-3-N,N-dimethylamino-2,3,6-trideoxy-4-keto-D-glucose; dTDP-3-N,N-dimethylamino-4-oxo-2,3,6-trideoxy-L-allose; dTDP-4-hydroxyamino-4,6-dideoxy-alpha-D-glucose; dTDP-4-deoxy-4-thio-alpha-D-digitoxose; dTDP-3-O-methyl-beta-L-rhamnose; dTDP-4-oxo-alpha-D-xylose; dTDP-4-oxo-2-deoxy-alpha-D-pentos-2-ene; dTDP-4-oxo-2-deoxy-beta-L-xylose; dTDP-4-amino-2,4-dideoxy-beta-L-xylose; dTDP-4-methylamino-2,4-dideoxy-beta-L-xylose; dTDP-4-ethylamino-3-O-methyl-2,4-dideoxy-L-threo-pentopyranose; dTDP-3-methyl-4-oxo-alpha-D-ribopyranose; dTDP-madurosamine

This pathway is Polyketide sugar unit biosynthesis - Streptomyces nitrosporeus.
KEGG pathway snk00523
Class: Metabolism > Metabolism of terpenoids and polyketides

Related pathways:
Novobiocin biosynthesis; Amino sugar and nucleotide sugar metabolism; Streptomycin biosynthesis; Biosynthesis of enediyne antibiotics
